Ether lipid biosynthesis in Naja naja

Class: Glycerolipid metabolism. Proteins placed by automatic annotation (unreviewed entries).

Member: alkylglycerone-phosphate synthase (EC 2.5.1.26). Genes: AGPS (A0A8C6V7K0)
  a long chain fatty alcohol + a 1-acylglycerone 3-phosphate = a 1-O-alkylglycerone 3-phosphate + a long-chain fatty acid + H(+) [RHEA:36171]
  1-hexadecanoylglycerone 3-phosphate + a long-chain fatty acid = a 1-acylglycerone 3-phosphate + hexadecanoate [RHEA:40727]
  1-hexadecanoylglycerone 3-phosphate + hexadecan-1-ol = 1-O-hexadecylglycerone 3-phosphate + hexadecanoate + H(+) [RHEA:40659]
